WRN
Organism: Homo sapiens
Evidence: text mining, prediction, high-throughput screens or automatic expansion of pathway diagrams; not curated as such by hand
Identifier: Q14191
Protein name: Bifunctional 3'-5' exonuclease/ATP-dependent helicase WRN

Text-mined or predicted regulation:
- CDK1 (Cyclin-dependent kinase 1) acts on WRN [REACH, Sparser; PMID 27634057, 28197541, 28735817, 29043077, 30400178, 33718381]
- Transcription factors without a cited paper, each regulates transcription of WRN: CEBPA, CTCF, E2F1, E2F4, FOS, FOXA1, GATA3, MITF, TFAP2C [PAZAR, DoRothEA confidence D]; TAL1 [ENCODE-proximal, PAZAR, DoRothEA confidence D]
- Phosphorylation at Ser1058 by ATM [Sparser; PMID 30400178]
- Phosphorylation at Ser1133 by CDK1 [REACH, Sparser; PMID 27634057, 28197541, 28735817, 29043077, 30400178, 33718381]
- Phosphorylation at Ser1141 by PRKDC [KEA; PMID 17570479]
- Phosphorylation at Ser1292 by ATR [RLIMS-P; PMID 21389352]; PRKDC [KEA; PMID 17570479]